Organism: Zea mays CML322
Source: MaizeGDB_E2P2_CML322 E2P2 pathway table (computationally predicted pathway/genome database)

Steps:
1. 4-aminobutanoate + pyruvate => succinate semialdehyde + L-alanine (EC 2.6.1.96)
   enzyme: 4-aminobutyrate--pyruvate transaminase, encoded by Zm00025ab072460, Zm00025ab177420, Zm00025ab200360, Zm00025ab448110
2. succinate semialdehyde + H2O + NAD+ => succinate + NADH + 2 H+ (EC 1.2.1.24)
   enzyme: succinate-semialdehyde dehydrogenase (NAD(+)), encoded by Zm00025ab189600, Zm00025ab215110, Zm00025ab242230

Genes (7): Zm00025ab072460, Zm00025ab177420, Zm00025ab200360, Zm00025ab448110, Zm00025ab189600, Zm00025ab215110, Zm00025ab242230

This is the pathway 4-aminobutanoate degradation IV

Identifier: PWY-6473
Synonyms: GABA metabolism during fruit ripening; 4-aminobutyrate degradation IV; 4-aminobutanoic acid degradation IV
Pathway class: 4-Aminobutanoate Degradation
Evidence in the reference record: computational

Summary (from the reference record of this pathway):
General background: 4-aminobutyrate (syn. γ-aminobutyrate - GABA), a non-protein amino acid represents an important component of the free amino acid pool in plants [PMID 10529826]. It has been demonstrated that GABA is involved in many physiological incidents in plants such as stress protection, contribution to C:N balance, regulation of cytosolic pH, defense against pathogens, and a role of osmoregulation in the cell (for comprehensive review see [PMID 15003233]. In addition a new role has been attributed to GABA, the role of a signaling compound involved in plant glutamate regulation [PMID 14624837] [PMID 15003233]. About the pathway: The degradation of γ:-aminobutyrate (also referred to as GABA shunt) comprises basically three enzymatic steps, a decarboyxlation step from glutamate (compare L-glutamate degradation IV), a transamination step that converts GABA into succinic semialdehyde followed by a dehydrogenase that forms succinate. Succinate than may enter the TCA cycle II (plants and fungi) which is a central component of carbohydrate metabolism. The following enzyme, succinic semialdehyde dehydrogenase (SSADH) can catalyze the turnover of the semialdehyde to succinate either using NAD or NADP as cofactors. So far only the NAD-dependent succinic semialdehyde dehydrogenase has been identified and characterized in <Arabidopsis thaliana [PMID 12740438] [PMID 10517851]. Arabiodpsis mutants deficient in SSADH are characterized by the accumulation of reactive oxygen intermediates (ROI) that causes necrotic lesions and dwarfism. Moreover these plants accumulate γ-hydroxybutyrate a side product which may be the reason for observed aberrant phenotypes indicating a possible relationship between GABA shunt and the occurrence of ROI [PMID 15642352]. About This Pathway 4-aminobutanoate is a neurotransmitter inhibitor and is known to lower the blood pressure in humans [PMID 12627188]. The foods containing 4-aminobutanoate or GABA receives a lot of attention due to their known human health benefits. Wheat germ, wine and chocolate are some of the food products containing 4-aminobutanoate. Several plants synthesize GABA under stress conditions such as anaerobic conditions, low pH, low or high temperatures, darkness, and mechanical manipulation. GABA in plants provides protection against oxidative stress, and is also involved in pollen growth and development. Solanum lycopersicum plants have relatively higher levels of GABA [PMID 17955994], the molecular mechanism underlying GABA accumulation and catabolism is only now being revealed with several enzymes in this pathways being cloned and characterized [PMID 18713763]. It is currently assumed that the main GABA transaminase in plants utilizes pyruvate rather than 2-ketoglutarate. In Arabidopsis thaliana, only the AT3G22200-LER gene, which encodes a pyruvate-dependent transminase (GABA-TP), have been isolated. In an in vitro study, recombinant Arabidopsis GABA-TP used pyruvate and glyoxylate but not 2;-ketoglutarate as an amine acceptor. The GABA contents in flowers of an Arabidopsis GABA-TP-disrupted mutant were 100-fold higher than those measured in wild-type plants [PMID 12859897]. Transaminase activity has also been studied in soybean seeds, rice roots, tobacco leaves, radish mature leaves, tomato leaves and potato tubers, and in all of these cases, pyruvate-dependent activities were 1.2-19 times higher than 2-ketoglutarate-dependent activities [PMID 16658005, 16663565]. The dehydrogenases studied from plants so far appear to prefer NAD [PMID 18713763].
